Molybdopterin biosynthesis in Microbacterium endophyticum

Class: Cofactor biosynthesis. Proteins placed by automatic annotation (unreviewed entries).

Member: molybdopterin molybdotransferase (EC 2.10.1.1). Genes: FHX49_002157 (A0A7W4V5G4)
  adenylyl-molybdopterin + molybdate = Mo-molybdopterin + AMP + H(+) [RHEA:35047]
Member: GTP 3',8-cyclase (EC 4.1.99.22). Genes: moaA (FHX49_000775, A0A7W4YM78)
  GTP + AH2 + S-adenosyl-L-methionine = (8S)-3',8-cyclo-7,8-dihydroguanosine 5'-triphosphate + 5'-deoxyadenosine + L-methionine + A + H(+) [RHEA:49576]
Member: cyclic pyranopterin monophosphate synthase (EC 4.6.1.17). Genes: moaC (FHX49_002158, A0A7W4V4W2)
  (8S)-3',8-cyclo-7,8-dihydroguanosine 5'-triphosphate = cyclic pyranopterin phosphate + diphosphate [RHEA:49580]
Other members. Genes: FHX49_002164 (A0A7W4YML1)
